Carbon fixation pathways in prokaryotes - Flavobacterium ammonificans
KEGG pathway fao00720
Organism: Flavobacterium ammonificans (Prokaryotes > Bacteria > Bacteroidota > Flavobacterium)
The steps and any description are KEGG's general ones. This genome's genes are matched to them by orthology.
Class: Metabolism > Energy metabolism

[Reductive citrate cycle (Arnon-Buchanan cycle) (module M00173, partly present)]
Step 1: Acetyl-CoA => Pyruvate. Reaction R01196 or R10866. No gene is listed for this step.
Step 2: Pyruvate => Phosphoenolpyruvate. Reaction R00199 or R00206. No gene is listed for this step.
Step 3: Phosphoenolpyruvate => Oxaloacetate. Reaction R00345. No gene is listed for this step.
- Alternative to steps 2-3: Pyruvate => Oxaloacetate. ATP + Pyruvate + HCO3- <=> ADP + Orthophosphate + Oxaloacetate (R00344, EC 6.4.1.1). Catalysed by pyruvate carboxylase subunit A: accC_2 (SHINM13_19490).
Step 4: Oxaloacetate => (S)-Malate. (S)-Malate + NAD+ <=> Oxaloacetate + NADH + H+ (R00342, EC 1.1.1.37). Catalysed by malate dehydrogenase: mdh (SHINM13_20570).
Step 5: (S)-Malate <=> Fumarate. (S)-Malate <=> Fumarate + H2O (R01082, EC 4.2.1.2). Catalysed by fumarate hydratase, class I: SHINM13_04770.
Step 6: Fumarate <=> Succinate. Quinone + Succinate <=> Hydroquinone + Fumarate (R02164, EC 1.3.5.1). Catalysed by succinate dehydrogenase flavoprotein subunit: sdhA (SHINM13_03850); succinate dehydrogenase iron-sulfur subunit: sdhB (SHINM13_03840).
Step 7: Succinate => Succinyl-CoA. ATP + Succinate + CoA <=> ADP + Orthophosphate + Succinyl-CoA (R00405, EC 6.2.1.5). Catalysed by succinyl-CoA synthetase alpha subunit: sucD (SHINM13_16710); succinyl-CoA synthetase beta subunit: sucC (SHINM13_12870).
Step 8: Succinyl-CoA => 2-Oxoglutarate. Reaction R01197. No gene is listed for this step.
Step 9: 2-Oxoglutarate => Isocitrate. Isocitrate + NADP+ <=> 2-Oxoglutarate + CO2 + NADPH + H+ (R00267, EC 1.1.1.42). Catalysed by isocitrate dehydrogenase: leuB_1 (SHINM13_01070), SHINM13_12960.
Step 10: Isocitrate => cis-Aconitate. Isocitrate <=> cis-Aconitate + H2O (R01900, EC 4.2.1.3). Catalysed by aconitate hydratase 2 / 2-methylisocitrate dehydratase: acnB (SHINM13_00190).
Step 11: cis-Aconitate => Citrate. Citrate <=> cis-Aconitate + H2O (R01325, EC 4.2.1.3). Catalysed by aconitate hydratase 2 / 2-methylisocitrate dehydratase: acnB.
Step 12: Citrate => (3S)-Citryl-CoA. Reaction R01322. No gene is listed for this step.
Step 13: (3S)-Citryl-CoA => Oxaloacetate + Acetyl-CoA. Reaction R00354. No gene is listed for this step.

[Further reactions]
- Acetyl-CoA => Malonyl-CoA. ATP + Acetyl-CoA + HCO3- <=> ADP + Orthophosphate + Malonyl-CoA (R00742, EC 6.4.1.2). Catalysed by acetyl-CoA carboxylase, biotin carboxylase subunit: accC_1 (SHINM13_03570); acetyl-CoA carboxylase carboxyl transferase subunit alpha: accA (SHINM13_12680); acetyl-CoA carboxylase carboxyl transferase subunit beta: accD (SHINM13_08860); acetyl-CoA carboxylase biotin carboxyl carrier protein: accB (SHINM13_03580).
- (S)-Methylmalonyl-CoA => (R)-Methylmalonyl-CoA. (R)-Methylmalonyl-CoA <=> (S)-Methylmalonyl-CoA (R02765, EC 5.1.99.1). Catalysed by methylmalonyl-CoA/ethylmalonyl-CoA epimerase: SHINM13_03800.
- (R)-Methylmalonyl-CoA <=> Succinyl-CoA (R00833, EC 5.4.99.2). Catalysed by methylmalonyl-CoA mutase: mutA (SHINM13_00070), mutB (SHINM13_00080).
- Acetoacetyl-CoA => Acetyl-CoA. 2 Acetyl-CoA <=> CoA + Acetoacetyl-CoA (R00238, EC 2.3.1.9). Catalysed by acetyl-CoA C-acetyltransferase: SHINM13_18000.
- 10-Formyltetrahydrofolate => 5,10-Methenyltetrahydrofolate. 5,10-Methenyltetrahydrofolate + H2O <=> 10-Formyltetrahydrofolate + H+ (R01655, EC 3.5.4.9). Catalysed by methylenetetrahydrofolate dehydrogenase (NADP+) / methenyltetrahydrofolate cyclohydrolase: folD (SHINM13_11240).
- 5,10-Methenyltetrahydrofolate => 5,10-Methylenetetrahydrofolate. 5,10-Methylenetetrahydrofolate + NADP+ <=> 5,10-Methenyltetrahydrofolate + NADPH (R01220, EC 1.5.1.5). Catalysed by methylenetetrahydrofolate dehydrogenase (NADP+) / methenyltetrahydrofolate cyclohydrolase: folD.
- 5,10-Methylenetetrahydrofolate => 5-Methyltetrahydrofolate. 5-Methyltetrahydrofolate + NAD+ <=> 5,10-Methylenetetrahydrofolate + NADH + H+ (R07168, EC 1.5.1.54). Catalysed by methylenetetrahydrofolate reductase (NADH): SHINM13_09210.
- Acetate => Acetyl-CoA. ATP + Acetate + CoA <=> AMP + Diphosphate + Acetyl-CoA (R00235, EC 6.2.1.1). Catalysed by acetyl-CoA synthetase: acsA_1 (SHINM13_08400), acsA_2 (SHINM13_17170).
